L-isoleucine biosynthesis in Hermanssonia centrifuga

Class: Amino-acid biosynthesis. Proteins placed by automatic annotation (unreviewed entries).

Sub-pathway: 2-oxobutanoate from L-threonine
Step 1 of 1: threonine ammonia-lyase (EC 4.3.1.19). Genes: PHLCEN_2v10921 (A0A2R6NLD1), EW026_g565 (A0A4S4KW34)
  L-threonine = 2-oxobutanoate + NH4(+) [RHEA:22108]

Sub-pathway: L-isoleucine from 2-oxobutanoate
Step 1 of 4: acetolactate synthase (EC 2.2.1.6). Genes: PHLCEN_2v7762 (A0A2R6NVF6), EW026_g7203 (A0A4S4K8K5)
  2 pyruvate + H(+) = (2S)-2-acetolactate + CO2 [RHEA:25249]
Step 2 of 4: ketol-acid reductoisomerase (NADP(+)) (EC 1.1.1.86); ketol-acid reductoisomerase [NAD(P)(+)] (EC 1.1.1.383). Genes: PHLCEN_2v3788 (A0A2R6QBK5), EW026_g2404 (A0A4S4KNF5)
  (2R)-2,3-dihydroxy-3-methylbutanoate + NADP(+) = (2S)-2-acetolactate + NADPH + H(+) [RHEA:22068]
  (2R,3R)-2,3-dihydroxy-3-methylpentanoate + NADP(+) = (S)-2-ethyl-2-hydroxy-3-oxobutanoate + NADPH + H(+) [RHEA:13493]
Step 3 of 4: dihydroxy-acid dehydratase (EC 4.2.1.9). Genes: PHLCEN_2v13626 (A0A2R6NDP6), EW026_g732 (A0A4S4KTS0)
  (2R)-2,3-dihydroxy-3-methylbutanoate = 3-methyl-2-oxobutanoate + H2O [RHEA:24809]
  (2R,3R)-2,3-dihydroxy-3-methylpentanoate = (S)-3-methyl-2-oxopentanoate + H2O [RHEA:27694]

Not placed at a step:
Other members. Genes: EW026_g1789 (A0A4S4KR64)
